spermidine biosynthesis I

Organism: Zea mays CML52
Source: MaizeGDB_E2P2_CML52 E2P2 pathway table (computationally predicted pathway/genome database)

Identifier: BSUBPOLYAMSYN-PWY
Synonyms: arginine degradation to spermidine; spermidine biosynthesis
Pathway class: Spermidine Biosynthesis
Part of: superpathway of polyamine biosynthesis II
Linked pathways: putrescine -> putrescine biosynthesis I -> putrescine biosynthesis III; S-adenosyl-L-methionine -> S-adenosyl-L-methionine biosynthesis
Evidence in the reference record: experimental

Summary (from the reference record of this pathway):
General Information: The polyamines (the most common of which are putrescine, spermidine and spermine) are a group of positively charged organic polycations that are involved in many biological processes, including binding to nucleic acids, stabilizing membranes, and stimulating several enzymes. In plants, polyamines have been involved in senescence and morphogenesis [PMID 11537482]. Their specific molecular functions in vivo are however not yet fully understood. putrescine and spermidine are found in all life forms, and spermine is found mostly in eukaryotes. spermidine is formed by the addition of a propylamine moiety to putrescine, catalyzed by an aminopropyltransferase termed spermidine synthase. The propylamine group is transferred from S-adenosyl 3-(methylthio)propylamine, which is produced by the action of the pyruvoyl-containing enzyme adenosylmethionine decarboxylase. The other product of the aminopropyltransferase reaction is S-methyl-5'-thioadenosine (MTA), which is recycled back to L-methionine.

Reactions in order:
1. S-adenosyl-L-methionine + H+ => S-adenosyl 3-(methylsulfanyl)propylamine + CO2 (EC 4.1.1.50; SAMDECARB-RXN)
   enzyme: adenosylmethionine decarboxylase, encoded by Zm00019ab075970, Zm00019ab174330, Zm00019ab301590, Zm00019ab301600, Zm00019ab412190
2. putrescine + S-adenosyl 3-(methylsulfanyl)propylamine => H+ + spermidine + S-methyl-5'-thioadenosine (EC 2.5.1.16; SPERMIDINESYN-RXN)
   enzyme: spermidine synthase, encoded by Zm00019ab091910, Zm00019ab194150, Zm00019ab220060, Zm00019ab293510, Zm00019ab441320

Genes (10): Zm00019ab075970, Zm00019ab174330, Zm00019ab301590, Zm00019ab301600, Zm00019ab412190, Zm00019ab091910, Zm00019ab194150, Zm00019ab220060, Zm00019ab293510, Zm00019ab441320
